CTP biosynthesis via salvage pathway in Botrytis galanthina

Class: Pyrimidine metabolism. Proteins placed by automatic annotation (unreviewed entries).

Sub-pathway: CTP from cytidine
Step 1 of 3: uridine/cytidine kinase (EC 2.7.1.48). Genes: BGAL_0094g00220 (A0A4S8R591)
  uridine + ATP = UMP + ADP + H(+) [RHEA:16825]
  cytidine + ATP = CMP + ADP + H(+) [RHEA:24674]
